IMP biosynthesis via de novo pathway in Rossellomorea aquimaris

Class: Purine metabolism. Proteins placed by automatic annotation (unreviewed entries).

Sub-pathway: IMP from 5-formamido-1-(5-phospho-D-ribosyl)imidazole-4-carboxamide
Step 1 of 1: IMP cyclohydrolase (EC 3.5.4.10); phosphoribosylaminoimidazolecarboxamide formyltransferase (EC 2.1.2.3). Genes: purH (BHE18_10815, A0A1J6WWE2)
  IMP + H2O = 5-formamido-1-(5-phospho-D-ribosyl)imidazole-4-carboxamide [RHEA:18445]
  (6R)-10-formyltetrahydrofolate + 5-amino-1-(5-phospho-beta-D-ribosyl)imidazole-4-carboxamide = 5-formamido-1-(5-phospho-D-ribosyl)imidazole-4-carboxamide + (6S)-5,6,7,8-tetrahydrofolate [RHEA:22192]

Sub-pathway: N(1)-(5-phospho-D-ribosyl)glycinamide from 5-phospho-alpha-D-ribose 1-diphosphate
Step 1 of 2: amidophosphoribosyltransferase (EC 2.4.2.14). Genes: purF (BHE18_10800, A0A1J6VYZ1)
  5-phospho-beta-D-ribosylamine + L-glutamate + diphosphate = 5-phospho-alpha-D-ribose 1-diphosphate + L-glutamine + H2O [RHEA:14905]
Step 2 of 2: phosphoribosylamine--glycine ligase (EC 6.3.4.13). Genes: purD (BHE18_10820, A0A1J6VY19)
  5-phospho-beta-D-ribosylamine + glycine + ATP = N(1)-(5-phospho-beta-D-ribosyl)glycinamide + ADP + phosphate + H(+) [RHEA:17453]

Sub-pathway: N(2)-formyl-N(1)-(5-phospho-D-ribosyl)glycinamide from N(1)-(5-phospho-D-ribosyl)glycinamide (10-formyl THF route)
Step 1 of 1: phosphoribosylglycinamide formyltransferase 1 (EC 2.1.2.2). Genes: purN (BHE18_10810, A0A1J6WEB5)
  N(1)-(5-phospho-beta-D-ribosyl)glycinamide + (6R)-10-formyltetrahydrofolate = N(2)-formyl-N(1)-(5-phospho-beta-D-ribosyl)glycinamide + (6S)-5,6,7,8-tetrahydrofolate + H(+) [RHEA:15053]

Sub-pathway: 5-amino-1-(5-phospho-D-ribosyl)imidazole from N(2)-formyl-N(1)-(5-phospho-D-ribosyl)glycinamide
Step 1 of 2: phosphoribosylformylglycinamidine synthase (EC 6.3.5.3). Genes: purL (BHE18_10795, A0A1J6VWJ0), purS (BHE18_10785, A0A1J6W0T0)
  N(2)-formyl-N(1)-(5-phospho-beta-D-ribosyl)glycinamide + L-glutamine + ATP + H2O = 2-formamido-N(1)-(5-O-phospho-beta-D-ribosyl)acetamidine + L-glutamate + ADP + phosphate + H(+) [RHEA:17129]
Step 1 of 2: phosphoribosylformylglycinamidine synthase (EC 6.3.5.3); glutaminase (EC 3.5.1.2). Genes: purQ (BHE18_10790, A0A1J6VY25)
  N(2)-formyl-N(1)-(5-phospho-beta-D-ribosyl)glycinamide + L-glutamine + ATP + H2O = 2-formamido-N(1)-(5-O-phospho-beta-D-ribosyl)acetamidine + L-glutamate + ADP + phosphate + H(+) [RHEA:17129]
  L-glutamine + H2O = L-glutamate + NH4(+) [RHEA:15889]
Step 2 of 2: phosphoribosylformylglycinamidine cyclo-ligase (EC 6.3.3.1). Genes: purM (BHE18_10805, A0A1J6WQL0)
  2-formamido-N(1)-(5-O-phospho-beta-D-ribosyl)acetamidine + ATP = 5-amino-1-(5-phospho-beta-D-ribosyl)imidazole + ADP + phosphate + H(+) [RHEA:23032]

Sub-pathway: 5-amino-1-(5-phospho-D-ribosyl)imidazole-4-carboxylate from 5-amino-1-(5-phospho-D-ribosyl)imidazole (N5-CAIR route)
Step 1 of 2: 5-(carboxyamino)imidazole ribonucleotide synthase (EC 6.3.4.18). Genes: purK (BHE18_10770, A0A1J6WWD3)
  5-amino-1-(5-phospho-beta-D-ribosyl)imidazole + hydrogencarbonate + ATP = 5-carboxyamino-1-(5-phospho-D-ribosyl)imidazole + ADP + phosphate + 2 H(+) [RHEA:19317]
Step 2 of 2: 5-(carboxyamino)imidazole ribonucleotide mutase (EC 5.4.99.18). Genes: purE (BHE18_10765, A0A1J6WEA7)
  5-carboxyamino-1-(5-phospho-D-ribosyl)imidazole + H(+) = 5-amino-1-(5-phospho-D-ribosyl)imidazole-4-carboxylate [RHEA:13193]

Sub-pathway: 5-amino-1-(5-phospho-D-ribosyl)imidazole-4-carboxamide from 5-amino-1-(5-phospho-D-ribosyl)imidazole-4-carboxylate
Step 1 of 2: phosphoribosylaminoimidazolesuccinocarboxamide synthase (EC 6.3.2.6). Genes: purC (BHE18_10780, A0A1J6WPQ8)
  5-amino-1-(5-phospho-D-ribosyl)imidazole-4-carboxylate + L-aspartate + ATP = (2S)-2-[5-amino-1-(5-phospho-beta-D-ribosyl)imidazole-4-carboxamido]succinate + ADP + phosphate + 2 H(+) [RHEA:22628]
Step 2 of 2: adenylosuccinate lyase (EC 4.3.2.2). Genes: BHE18_10775 (A0A1J6VY10)
  N(6)-(1,2-dicarboxyethyl)-AMP = fumarate + AMP [RHEA:16853]
  (2S)-2-[5-amino-1-(5-phospho-beta-D-ribosyl)imidazole-4-carboxamido]succinate = 5-amino-1-(5-phospho-beta-D-ribosyl)imidazole-4-carboxamide + fumarate [RHEA:23920]
